Organism: Mus musculus

Inferred computationally, by protein orthology, from the curated human pathway; names of forms and residue numbers follow that pathway's proteins.

Steps, following the curated links (steps without a link are placed after those that make their inputs):

Reaction 1: DAG is metabolized by DAGL to 2-AG
Inputs: DAG
Outputs: Fatty Acid + 2AG
Location: plasma membrane
Enzyme or catalyst: Diacylglycerol lipase, monoacylglycerol lipase activity (EC 3.1.1.23)
Where:
  DAG = 1,2-diacyl-sn-glycerol
  2AG = 2-arachidonoylglycerol
  Diacylglycerol lipase = any of DAGLA, DAGLB
Evidence (PubMed): 19126434, 10348910
Follows, from another pathway: PLC gamma 2-mediated PIP2 hydrolysis; PLC-beta hydrolyses PIP2 to DAG and IP3; PLC beta-mediated PIP2 hydrolysis
Followed by: step 2

Reaction 2: 2-AG hydrolysis to arachidonate by MAGL
Inputs: H2O [cytosol] + 2AG [plasma membrane]
Outputs: H+ [cytosol] + Glycerol [cytosol] + AA [plasma membrane]
Enzyme or catalyst: MGLL [plasma membrane], monoacylglycerol lipase activity (EC 3.1.1.23)
Where:
  AA = arachidonate
Evidence (PubMed): 11470505, 16116451, 7295321, 18096503

Reaction 3: ABHD6,12 hydrolyse 3AG
Inputs: 3AG [plasma membrane] + H2O [cytosol]
Outputs: H+ [cytosol] + Glycerol [cytosol] + AA [plasma membrane]
Enzyme or catalyst: ABHD6,12 [plasma membrane], monoacylglycerol lipase activity (EC 3.1.1.23)
Where:
  3AG = 3-arachidonoyl-sn-glycerol
  ABHD6,12 = any of ABHD12, ABHD6
Evidence (PubMed): 21418147, 22969151

Genes (5): Abhd12, Abhd6, Dagla, Daglb, Mgll

Pathway: Arachidonate production from DAG
Reactome R-MMU-426048; GO: arachidonate metabolic process (GO:0019369)

Part of: Effects of PIP2 hydrolysis

Evidence (PubMed): 6788766, 11588122, 7295321, 3102469